# Nicotinate and nicotinamide metabolism - Phaenicophaeus curvirostris (chestnut-breasted malkoha)
KEGG pathway pcur00760
Organism: Phaenicophaeus curvirostris (chestnut-breasted malkoha) (Eukaryotes > Animals > Birds > other Neoaves)
Derived from the reference map by orthology, which does not show that the pathway is active here.
Only part of this genome's gene assignments is listed here.
Class: Metabolism > Metabolism of cofactors and vitamins

[Reactions]
* Nicotinate D-ribonucleotide <=> Deamino-NAD+. ATP + Nicotinate D-ribonucleotide <=> Diphosphate + Deamino-NAD+ (R03005, EC 2.7.7.1, 2.7.7.18). Catalysed by nicotinamide mononucleotide adenylyltransferase: NMNAT2 (138723130), NMNAT3 (138724551), NMNAT1 (138730014).
* Deamino-NAD+ => NAD+. ATP + Deamino-NAD+ + L-Glutamine + H2O <=> AMP + Diphosphate + NAD+ + L-Glutamate (R00257, EC 6.3.5.1). Catalysed by NAD+ synthase (glutamine-hydrolysing): NADSYN1 (138720954).
* Nicotinate D-ribonucleotide <=> Nicotinate. Nicotinate D-ribonucleotide + Diphosphate + ADP + Orthophosphate <=> Nicotinate + 5-Phospho-alpha-D-ribose 1-diphosphate + ATP + H2O + H+ (R01724, EC 6.3.4.21). Catalysed by nicotinate phosphoribosyltransferase: NAPRT (138719433).
* Nicotinate D-ribonucleotide => Nicotinate D-ribonucleoside. Nicotinate D-ribonucleotide + H2O <=> Nicotinate D-ribonucleoside + Orthophosphate (R03346, EC 3.1.3.5). Catalysed by 5'-nucleotidase: NT5C1B (138717146), 138721090, NT5C2 (138724082), NT5M (138727444), NT5C1A (138730211), 138731662; 5'-nucleotidase: NT5E (138717643).
* Nicotinate D-ribonucleoside => Nicotinate D-ribonucleotide. Nicotinate D-ribonucleotide + ADP <=> Nicotinate D-ribonucleoside + ATP (R03347, EC 2.7.1.173). Catalysed by nicotinamide/nicotinate riboside kinase: 138725794, NMRK2 (138731912), NMRK1 (138733732).
* Deamino-NAD+ => Nicotinate D-ribonucleotide. Deamino-NAD+ + H2O <=> AMP + Nicotinate D-ribonucleotide (R03004, EC 3.6.1.22, 3.6.1.9). Catalysed by ectonucleotide pyrophosphatase/phosphodiesterase family member 1/3: ENPP1 (138717917), ENPP3 (138717918); NAD+ diphosphatase: NUDT13 (138724109), NUDT12 (138733323).
* NAD+ => Nicotinamide. NAD+ + H2O <=> Nicotinamide + ADP-ribose (R00102, EC 3.2.2.6). Catalysed by ADP-ribosyl cyclase 2: 138720251.
* 1-Methylnicotinamide => N1-Methyl-4-pyridone-5-carboxamide. 1-Methylnicotinamide + Oxygen + H2O <=> N1-Methyl-4-pyridone-5-carboxamide + Hydrogen peroxide + H+ (R04085, EC 1.2.3.1). Catalysed by aldehyde oxidase: AOX1 (138722581).
* 1-Methylnicotinamide => N1-Methyl-2-pyridone-5-carboxamide. 1-Methylnicotinamide + Oxygen + H2O <=> N1-Methyl-2-pyridone-5-carboxamide + Hydrogen peroxide + H+ (R08408, EC 1.2.3.1). Catalysed by aldehyde oxidase: AOX1.
* NAD+ => Nicotinamide D-ribonucleotide. NAD+ + H2O <=> AMP + Nicotinamide D-ribonucleotide (R00103, EC 3.6.1.22, 3.6.1.9). Catalysed by ectonucleotide pyrophosphatase/phosphodiesterase family member 1/3: ENPP1, ENPP3; NAD+ diphosphatase: NUDT13, NUDT12.
* Nicotinamide D-ribonucleotide <=> NAD+. ATP + Nicotinamide D-ribonucleotide <=> Diphosphate + NAD+ (R00137, EC 2.7.7.1, 2.7.7.18). Catalysed by nicotinamide mononucleotide adenylyltransferase: NMNAT2, NMNAT3, NMNAT1.
* NAD+ => NADP+. ATP + NAD+ <=> ADP + NADP+ (R00104, EC 2.7.1.23). Catalysed by NAD+ kinase: NADK (138730056).
* NADP+ => Nicotinamide. NADP+ + Nicotinate <=> Nicotinamide + Nicotinic acid adenine dinucleotide phosphate (R00119, EC 2.4.99.20). Catalysed by ADP-ribosyl cyclase 2: 138720251.
* NAD+ => Nicotinamide. NAD+ + Histone N6-acetyl-L-lysine + H2O <=> Nicotinamide + Histone-L-lysine + O-Acetyl-ADP-ribose + H+ (R10633, EC 2.3.1.286). Catalysed by NAD-dependent protein deacetylase sirtuin 3: SIRT3 (138720805); NAD-dependent protein deacetylase sirtuin 5: SIRT5 (138718955).
* NAD+ => Nicotinamide. NAD+ + Protein N6-acetyl-L-lysine + H2O <=> Nicotinamide + Protein lysine + O-Acetyl-ADP-ribose + H+ (R10634, EC 2.3.1.286). Catalysed by NAD-dependent protein deacetylase sirtuin 3: SIRT3; NAD-dependent protein deacetylase sirtuin 5: SIRT5.
* NAD+ <=> NADP+. NADPH + NAD+ + H+ <=> NADP+ + NADH + H+ (R13176, EC 7.1.1.1). Catalysed by proton-translocating NAD(P)+ transhydrogenase: NNT (138733734).
* Nicotinamide D-ribonucleotide <=> Nicotinamide. Nicotinamide D-ribonucleotide + Diphosphate <=> Nicotinamide + 5-Phospho-alpha-D-ribose 1-diphosphate (R01271, EC 2.4.2.12). Catalysed by nicotinamide phosphoribosyltransferase: NAMPT (138734365).
* Nicotinamide D-ribonucleotide => Nicotinamide-beta-riboside. Nicotinamide D-ribonucleotide + H2O <=> Nicotinamide-beta-riboside + Orthophosphate (R02323, EC 3.1.3.5). Catalysed by 5'-nucleotidase: NT5C1B, 138721090, NT5C2, NT5M, NT5C1A, 138731662; 5'-nucleotidase: NT5E.
* Nicotinamide-beta-riboside => Nicotinamide D-ribonucleotide. ATP + Nicotinamide-beta-riboside <=> ADP + Nicotinamide D-ribonucleotide (R02324, EC 2.7.1.22). Catalysed by nicotinamide/nicotinate riboside kinase: 138725794, NMRK2, NMRK1.
